# RNA biosynthesis > DNA-dependent RNA polymerase complexes > RNA polymerase III complex > subunit NRPC11

Organism: Marchantia polymorpha
Source: MapMan bin assignment (MapMan store resource 538)

Genes assigned to this bin (2):
- mapoly0064s0065
- mapoly0079s0034

Identifier: 15.1.3.8
Parent bin: RNA biosynthesis > DNA-dependent RNA polymerase complexes > RNA polymerase III complex
